EMBL GEMs Cupriavidus basilensis 4G11: Aromatic Compound degradation
Organism: Cupriavidus basilensis 4G11
12 reactions and 10 genes.
The model file names no subsystems; reactions are grouped by the subsystem or pathway that their identifiers have in BiGG, VMH, KEGG or MetaCyc, so a group may be only a fragment of its pathway.

1. Benzoate CoA ligase, EC 6.2.1.25
   ATP + CoA + 4 H+ + Benzoate → AMP + Diphosphate + Benzoyl-CoA  (cytosol)
   Genes: WP_043345293.1

2. Benzoylsuccinyl-CoA thiolase
   CoA + 4 H+ + O-Succinylbenzoyl-CoA ⇌ Succinyl-CoA + Benzoyl-CoA  (cytosol)

3. Succinyl:benzoate CoA transferase
   4 H+ + Succinyl-CoA + Benzoate ⇌ Succinate + Benzoyl-CoA  (cytosol)
   Genes: WP_082055096.1

4. Benzylsuccinate CoA-transferase, EC 2.8.3.15
   Succinyl-CoA + Benzylsuccinate ⇌ Succinate + Benzylsuccinyl-CoA  (cytosol)
   Genes: WP_052495247.1 and WP_082055140.1

5. Succinyl:4-hydroxybenzoate CoA transferase
   4-Hydroxybenzoate + Succinyl-CoA ⇌ Succinate + 4 hydroxybenoyl CoA  (cytosol)
   Genes: WP_082055096.1

6. 4-hydroxybenzoylCoA reducatse
   6 H+ + 4 hydroxybenoyl CoA + Ferredoxin (reduced form 4:2) → H2O + Benzoyl-CoA + Ferredoxin (oxidized form 4:2)  (cytosol)
   Genes: WP_043347658.1 and WP_043347659.1 and WP_043352081.1

7. Benzylsuccinyl-CoA dehydrogenase
   FADH2 + E-Phenylitaconyl-CoA → FAD + Benzylsuccinyl-CoA  (cytosol)
   Genes: WP_043354214.1

8. Benzylsuccinate synthase, EC 4.1.99.11
   Fumarate + Toluene ⇌ Benzylsuccinate  (cytosol)

9. Phenylitaconyl-CoA hydratase, EC 4.2.1.-
   H2O + E-Phenylitaconyl-CoA ⇌ (Hydroxymethylphenyl)succinyl-CoA  (cytosol)
   Genes: F7R26_RS29060 [WP_043354937_1]

10. 2-[hydroxy(phenyl)methyl]-succinyl-CoA dehydrogenase
   NAD+ + (Hydroxymethylphenyl)succinyl-CoA ⇌ H+ + NADH + O-Succinylbenzoyl-CoA  (cytosol)

11. VNDH 2, EC 1.2.1.64
   H2O + NAD+ + 4-Hydroxybenzaldehyde → 4-Hydroxybenzoate + 2 H+ + NADH  (cytosol)
   Genes: WP_043356160.1

12. 4-hydroxybenzoate--coenzyme A ligase, EC 6.2.1.27
   4-Hydroxybenzoate + ATP + CoA → AMP + Diphosphate + 4 hydroxybenoyl CoA  (cytosol)
   Genes: WP_043345293.1

Genes: WP_043347658.1, WP_043347659.1, WP_043352081.1, WP_043345293.1, WP_043354214.1, WP_052495247.1, WP_082055140.1, F7R26_RS29060, WP_082055096.1, WP_043356160.1